EMBL GEMs Marininema halotolerans DSM 45789: Glycine and Serine Metabolism
Organism: Marininema halotolerans DSM 45789
10 reactions and 10 genes.
The model file names no subsystems; reactions are grouped by the subsystem or pathway that their identifiers have in BiGG, VMH, KEGG or MetaCyc, so a group may be only a fragment of its pathway.

reaction | equation | compartment | EC | gene rule | PMID
AGTi: Alanine glyoxylate aminotransferase  irreversible | L-Alanine + Glyoxylate <=> Glycine + Pyruvate | cytosol | 2.6.1.44 | WP_091838289.1 | -
GHMT2r: Glycine hydroxymethyltransferase, reversible | L-Serine + 5,6,7,8-Tetrahydrofolate <=> Glycine + H2O + 5,10-Methylenetetrahydrofolate | cytosol | 2.1.2.1 | WP_091832841.1 | -
GLYAT: Glycine C-acetyltransferase | Acetyl-CoA + Glycine <=> L-2-Amino-3-oxobutanoate + CoA | cytosol | 2.3.1.37 | WP_091835875.1 | -
DSERDHr: D-serine dehydrogenase | NADP+ + D-Serine <=> 2-Aminomalonate semialdehyde + H+ + NADPH | cytosol | - | WP_091832859.1 or WP_091838292.1 | -
LSERDHr: L-serine dehydrogenase | NADP+ + L-Serine <=> 2-Aminomalonate semialdehyde + H+ + NADPH | cytosol | 1.1.1.276 | WP_091832859.1 or WP_091833406.1 or WP_091838292.1 | -
GLYCK2: Glycerate kinase | ATP + (R)-Glycerate => D-Glycerate 2-phosphate + ADP + H+ | cytosol | 2.7.1.31 | - | -
PGCD: Phosphoglycerate dehydrogenase | 3-Phospho-D-glycerate + NAD+ => 3-Phosphohydroxypyruvate + H+ + NADH | cytosol | 1.1.1.95 | WP_091838291.1 | -
PSERT: Phosphoserine transaminase | 3-Phosphohydroxypyruvate + L-Glutamate => 2-Oxoglutarate + O-Phospho-L-serine | cytosol | 2.6.1.52 | - | -
SERD_L: L-serine deaminase | L-Serine => Ammonium + Pyruvate | cytosol | 4.3.1.19 | WP_091834802.1 and WP_091834806.1 | -
THRD: L-threonine dehydrogenase | NAD+ + L-Threonine => L-2-Amino-3-oxobutanoate + H+ + NADH | cytosol | 1.1.1.103 | WP_091836182.1 | -